Organism: Beta vulgaris subsp. vulgaris
Source: SugarbeetCyc enzyme list, placed on PMN pathways by enzyme name (computationally predicted pathway/genome database)

Steps:
1. urate + dioxygen + H2O => (S)-5-hydroxyisourate + hydrogen peroxide (EC 1.7.3.3)
   enzyme: urate hydroxylase, encoded by BV4_097600_UXEF
2. (S)-5-hydroxyisourate + H2O => (S)-2-oxo-4-hydroxy-4-carboxy-5-ureidoimidazoline + H+ (EC 3.5.2.17)
   enzyme: 5-hydroxyisourate hydrolase, encoded by BV1_017020_MROZ
3. H+ + (S)-2-oxo-4-hydroxy-4-carboxy-5-ureidoimidazoline => (S)-(+)-allantoin + CO2 (EC 4.1.1.97)
   enzyme: 5-hydroxy-2-oxo-4-ureido-2,5-dihydro-1H imidazole-5-carboxylate decarboxylase, encoded by BV1_017020_MROZ

Genes (2): BV4_097600_UXEF, BV1_017020_MROZ

The pathway described above is: urate conversion to allantoin I

Identifier: PWY-5691
Pathway class: Urate Degradation
Linked pathways: (S)-(+)-allantoin -> Allantoin Degradation
Evidence in the reference record: computational, experimental
References: PMID 1998721

Summary (from the reference record of this pathway):
The purine degradation pathway plays an important role in nitrogen metabolism in most organisms. The final product of de novo purine biosynthesis, IMP, is degraded through sequential enzymatic steps into urate, which contains a high level of nitrogen [PMID 11891236] (see purine nucleotides degradation I (plants)). In most organisms, including some bacteria, plants, and certain animals, urate is metabolized via a common pathway, producing the stereospecific form (S)-(+)-allantoin as the final product [PMID 16317038]. Some organisms that are not able to degrade urate include humans, apes, birds and reptiles [PMID 16462750]. It has previously been thought that allantoin is formed from urate in a single step, catalyzed by sepiapterin reductase. However, it is now established that the process involves three different enzymes [PMID 16462750]. In the first step of the pathway factor-independent urate hydroxylase catalyzes the conversion of urate to 5-hydroxyisourate. 5-hydroxyisourate is relatively unstable, and indeed decomposes in vitro to yield allantoin. However, this spontaneous reaction is unlikely to be physiologically relevant, because spontaneous decomposition yields racemic allantoin, while organisms contain mostly the (S)-(+)-allantoin enantiomer. An enzyme that catalyzes the hydrolysis of the N1-C6 bond of 5-hydroxyisourate, forming 2-oxo-4-hydroxy-4-carboxy-5-ureidoimidazoline, has been discovered and isolated from Glycine max [PMID 10567345]. An enzyme that catalyzes the decarboxylation of 2-oxo-4-hydroxy-4-carboxy-5-ureidoimidazoline to (S)-(+)-allantoin was first discovered in mouse [PMID 16462750] and later purified from Arabidopsis thaliana col[PMID 20167108, 20511299] and Bacillus subtilis [PMID 17567580]. This pathway is part of various metaboilc processes, including both degradative pathways, such as the degradation of purines to glyoxylate and urea or ammonia, and biosynthetic pathways, such as the plant biosynthesis of ureides, which is part of the mechanism used by tropical legumes to trasport the nitrogen fixed by their bacterial symbionts in the root nodules to the rest of the plant (see ureide biosynthesis).
